A KEGG organism pathway
Organism: Candidatus Uabimicrobium helgolandensis (Prokaryotes > Bacteria > Planctomycetota > Uabimicrobium)
Genes are placed on KEGG's reference pathway by orthology. The organism may not use every step.

## Reactions
- (R)-2-Methylmalate <=> 2-Methylmaleate. (R)-2-Methylmalate <=> 2-Methylmaleate + H2O (R03896, EC 4.2.1.35). Catalysed by 3-isopropylmalate/(R)-2-methylmalate dehydratase large subunit: lysF (UABHE_005666).
- 2-Methylmaleate <=> D-erythro-3-Methylmalate. 2-Methylmaleate + H2O <=> D-erythro-3-Methylmalate (R03898, EC 4.2.1.35). Catalysed by 3-isopropylmalate/(R)-2-methylmalate dehydratase large subunit: lysF.
- D-erythro-3-Methylmalate <=> 2-Oxobutanoate. 2-Oxobutanoate + CO2 + NADH + H+ <=> D-erythro-3-Methylmalate + NAD+ (R00994, EC 1.1.1.85). Catalysed by 3-isopropylmalate dehydrogenase: UABHE_000773.
- Pyruvate => (S)-2-Acetolactate. (S)-2-Acetolactate + CO2 <=> 2 Pyruvate (R00226, EC 2.2.1.6). Catalysed by acetolactate synthase I/II/III large subunit: UABHE_002092, UABHE_004963.
- Itaconate <=> Itaconyl-CoA. ATP + Itaconate + CoA <=> ADP + Orthophosphate + Itaconyl-CoA (R02404, EC 6.2.1.5). Catalysed by succinyl-CoA synthetase alpha subunit: sucD (UABHE_002441); succinyl-CoA synthetase beta subunit: sucC (UABHE_002442).

The pathway described above: C5-Branched dibasic acid metabolism - Candidatus Uabimicrobium helgolandensis
KEGG pathway uhl00660
Class: Metabolism > Carbohydrate metabolism
